Pathway: Carbon fixation pathways in prokaryotes - Turicibacter bilis
KEGG pathway tbb00720
Organism: Turicibacter bilis (Prokaryotes > Bacteria > other Bacillota > Turicibacter)
Derived from the reference map by orthology, which does not show that the pathway is active here.
Class: Metabolism > Energy metabolism

Carbon fixation is an important pathway for autotrophs living in various environments. Plants and cyanobacteria fix CO2 as organic compounds using solar energy mainly by the reductive pentose phosphate cycle (also called Calvin cycle, Calvin-Benson cycle, or Calvin-Benson-Bassham cycle). There are, at least, five additional carbon fixation pathways known to exist in autotrophic bacteria and archaea, which differ in reducing compounds, energy source, and oxygen sensitivity of enzymes. (i) The reductive citric acid cycle (Arnon-Buchanan cycle) is found in microaerophiles and anaerobes, such as green sulfur bacteria. In one complete turn of this cycle, four molecules of CO2 are fixed by the enzymes that are sensitive to oxygen, resulting in the production of one molecule of oxaloacetate, which is itself an intermediate of the cycle. (ii) The reductive acetyl-CoA pathway (Wood-Ljungdahl pathway) is found in strictly anaerobic bacteria and archaea (Proteobacteria, Planctomycetes, Spirochaetes, and Euryarchaeota), some of which are methane-forming. A bifunctional enzyme, carbon monoxide dehydrogenase/acetyl-CoA synthase, catalyzes the reactions from CO2 to CO and from CO2 to a methyl group, and then to generate acetyl-CoA. (iii) The 3-hydroxypropionate bicycle is found in some green non-sulphur bacteria of the family Chloroflexaceae. In one complete turn of this bicycle, three molecules of bicarbonate are converted into one molecule of pyruvate. In addition, this bicycle provides the secondary benefit of useful intermediates for biosynthesis: acetyl-CoA, glyoxylate, and succinyl-CoA. (iv) The hydroxypropionate-hydroxybutyrate cycle is found in aerobic Crenarchaeota, Acidianus, Metallosphaera, and Sulfolobales. Some of the intermediates and the carboxylation reactions are the same as in the 3-hydroxypropionate bicycle. One complete turn of this cycle generates two molecules of acetyl-CoA, one of which is reutilized in the the cycle and the other is removed for cell material biosynthesis. (v) The dicarboxylate-hydroxybutyrate cycle was named after its intermediates: succinate (a kind of dicarboxylate) and hydroxybutyrate. This cycle has been found only in Ignicoccus hospitals, a strictly anaerobic hyperthermophilic archaea. Recent genome study suggests that this cycle may exist in Desulfurococcales (to which Ignicoccus belongs) and Thermoproteales (a taxon close to the origin of archaea). The first half of the cycle, from acetyl-CoA to succinate-CoA, corresponds to the reductive citric acid cycle and the latter half of the cycle, from succinate-CoA to two molecules of acetyl-CoA, corresponds to the hydroxypropionate-hydroxybutyrate cycle.

Phosphate acetyltransferase-acetate kinase pathway, acetyl-CoA => acetate (module M00579, complete in this genome)
1. Acetyl-CoA <=> Acetyl phosphate. Acetyl-CoA + Orthophosphate <=> CoA + Acetyl phosphate (R00230, EC 2.3.1.8). Catalysed by phosphate acetyltransferase: pta (J0J69_08555).
2. Acetyl phosphate <=> Acetate. ATP + Acetate <=> ADP + Acetyl phosphate (R00315, EC 2.7.2.1). Catalysed by acetate kinase: J0J69_05555.

Further reactions
- Acetyl-CoA => Malonyl-CoA. ATP + Acetyl-CoA + HCO3- <=> ADP + Orthophosphate + Malonyl-CoA (R00742, EC 6.4.1.2). Catalysed by acetyl-CoA carboxylase, biotin carboxylase subunit: J0J69_10275; acetyl-CoA carboxylase carboxyl transferase subunit alpha: J0J69_10285; acetyl-CoA carboxylase carboxyl transferase subunit beta: J0J69_10280; acetyl-CoA carboxylase biotin carboxyl carrier protein: accB (J0J69_10270).
- Fumarate <=> (S)-Malate. (S)-Malate <=> Fumarate + H2O (R01082, EC 4.2.1.2). Catalysed by fumarate hydratase subunit alpha: J0J69_07870; fumarate hydratase subunit beta: J0J69_07875.
- Acetyl-CoA => Pyruvate. 2 Reduced ferredoxin + Acetyl-CoA + CO2 + 2 H+ <=> 2 Oxidized ferredoxin + Pyruvate + CoA (R01196, EC 1.2.7.1). Catalysed by pyruvate-ferredoxin/flavodoxin oxidoreductase: nifJ (J0J69_12755).
- Acetyl-CoA => Pyruvate. Pyruvate + CoA + Oxidized flavodoxin <=> Acetyl-CoA + CO2 + Reduced flavodoxin (R10866, EC 1.2.8.1). Catalysed by pyruvate-ferredoxin/flavodoxin oxidoreductase: nifJ.
- CO2 => CO. CO + H2O + 2 Oxidized ferredoxin <=> CO2 + 2 Reduced ferredoxin + 2 H+ (R07157, EC 1.2.7.4). Catalysed by anaerobic carbon-monoxide dehydrogenase iron sulfur subunit: J0J69_00860.
- Formate + Tetrahydrofolate => 10-Formyltetrahydrofolate. Tetrahydrofolate + Formate + ATP <=> ADP + Orthophosphate + 10-Formyltetrahydrofolate (R00943, EC 6.3.4.3). Catalysed by formate--tetrahydrofolate ligase: J0J69_08475.
- 10-Formyltetrahydrofolate => 5,10-Methenyltetrahydrofolate. 5,10-Methenyltetrahydrofolate + H2O <=> 10-Formyltetrahydrofolate + H+ (R01655, EC 3.5.4.9). Catalysed by methylenetetrahydrofolate dehydrogenase (NADP+) / methenyltetrahydrofolate cyclohydrolase: folD (J0J69_09340).
- 5,10-Methenyltetrahydrofolate => 5,10-Methylenetetrahydrofolate. 5,10-Methylenetetrahydrofolate + NADP+ <=> 5,10-Methenyltetrahydrofolate + NADPH (R01220, EC 1.5.1.5). Catalysed by methylenetetrahydrofolate dehydrogenase (NADP+) / methenyltetrahydrofolate cyclohydrolase: folD.

Compounds on the reference map, across all species
CO2; Pyruvate; Acetyl-CoA; 2-Oxoglutarate; Acetate; Oxaloacetate; Succinate; Glyoxylate; Formate; Phosphoenolpyruvate; Malonyl-CoA; Succinyl-CoA; Propanoyl-CoA; Tetrahydrofolate; Fumarate; 5,10-Methylenetetrahydrofolate; (S)-Malate; Citrate; 3-Oxopropanoate; Acetyl phosphate; Succinate semialdehyde; 10-Formyltetrahydrofolate; CO; HCO3-; Isocitrate; Acetoacetyl-CoA; cis-Aconitate; 5-Methyltetrahydrofolate; 5,10-Methenyltetrahydrofolate; (3S)-Citryl-CoA; (S)-Methylmalonyl-CoA; Crotonoyl-CoA; Propenoyl-CoA; 4-Hydroxybutanoic acid; (3S)-Citramalyl-CoA; 3-Hydroxypropanoate; (S)-3-Hydroxybutanoyl-CoA; (R)-Methylmalonyl-CoA; L-Malyl-CoA; 3-Hydroxypropionyl-CoA; L-erythro-3-Methylmalyl-CoA; 2-Methylfumaryl-CoA; 4-Hydroxybutyryl-CoA; 3-Methylfumaryl-CoA

Modules complete in this genome
- Phosphate acetyltransferase-acetate kinase pathway, acetyl-CoA => acetate (M00579)

Related pathways
- Carbon fixation by Calvin cycle
